homogalacturonan biosynthesis

Organism: Oryza glaberrima
Source: OglaberrimaCyc enzyme list, placed on PMN pathways by enzyme name (computationally predicted pathway/genome database)

Identifier: PWY-1061
Synonyms: pectin biosynthesis
Pathway class: Primary Cell Wall; Polysaccharide Biosynthesis
Linked pathways: UDP-α-D-galacturonate -> UDP-α-D-galacturonate biosynthesis II (from D-galacturonate) -> UDP-α-D-galacturonate biosynthesis I (from UDP-D-glucuronate)
Evidence in the reference record: experimental
References: PMID 11554482, 11553763, 10482684, 10805450, 15563616

Summary (from the reference record of this pathway):
Homogalacturonan (HGA) is a linear chain of 1,4-linked a-D-galacturonic acid residues in which some of the carboxyl groups are methyl esterified. HGA accounts for up to 60% of the pectin found in primary cell walls of all plants. To synthesize HGA, UDP-galacturonate is formed from UDP-glucuronate in the cytosol. UDP- galacturonate is then transported into the Golgi by a proposed UDP- galacturonate:UMP antiporter. The galacturonate residue is transferred onto a growing HGA chain. Some of the newly added galacturonate residues are methyl esterifed at the C-6 carboxyl group. Vesicles containing the newly synthesized HGA are targeted to and fuse with the plasmamembrane thereby releasing the HGA into the exocellular space for subsequent incorporation into the wall.

Steps:
1. a homogalacturonan + UDP-α-D-galacturonate => a homogalacturonan + UDP (EC 2.4.1.43; 2.4.1.43-RXN)
   enzyme: UDP-D-galacturonate:1,4-a-poly-D-galacturonate 4-a-D-galacturonosyltransferase, encoded by ORGLA07G0232900, ORGLA04G0216100, ORGLA04G0167300, ORGLA12G0010600, ORGLA11G0155800, ORGLA11G0051600, ORGLA10G0060500, ORGLA09G0136600, ORGLA09G0108000, ORGLA03G0273300, ORGLA03G0198900, ORGLA08G0168200, ORGLA08G0094600, ORGLA03G0154100, ORGLA03G0137100, ORGLA07G0208900, ORGLA03G0078400, ORGLA07G0189000, ORGLA02G0274300, ORGLA02G0279000, ORGLA06G0229000, ORGLA06G0237700, ORGLA02G0152400, ORGLA06G0088100, ORGLA06G0076900, ORGLA05G0180900, ORGLA12G0203000, ORGLA01G0243100
2. S-adenosyl-L-methionine + a homogalacturonan => methyl-esterified homogalacturonan + S-adenosyl-L-homocysteine + H+ (EC 2.1.1; RXN-2081)
   no enzyme is linked to this step in the database

Genes (28): ORGLA07G0232900, ORGLA04G0216100, ORGLA04G0167300, ORGLA12G0010600, ORGLA11G0155800, ORGLA11G0051600, ORGLA10G0060500, ORGLA09G0136600, ORGLA09G0108000, ORGLA03G0273300, ORGLA03G0198900, ORGLA08G0168200, ORGLA08G0094600, ORGLA03G0154100, ORGLA03G0137100, ORGLA07G0208900, ORGLA03G0078400, ORGLA07G0189000, ORGLA02G0274300, ORGLA02G0279000, ORGLA06G0229000, ORGLA06G0237700, ORGLA02G0152400, ORGLA06G0088100, ORGLA06G0076900, ORGLA05G0180900, ORGLA12G0203000, ORGLA01G0243100
